Organism: Hymenobacter coccineus. Proteins placed by automatic annotation (unreviewed entries).

Member: 6-carboxytetrahydropterin synthase (EC 4.1.2.50). Genes: BEN49_20780 (A0A1G1TJU9), BEN49_18745 (A0A1G1TLG0)
  7,8-dihydroneopterin 3'-triphosphate + H2O = 6-carboxy-5,6,7,8-tetrahydropterin + triphosphate + acetaldehyde + 2 H(+) [RHEA:27966]
Member: 7-carboxy-7-deazaguanine synthase (EC 4.3.99.3). Genes: queE (BEN49_10020, A0A1G1TD85)
  6-carboxy-5,6,7,8-tetrahydropterin + H(+) = 7-carboxy-7-carbaguanine + NH4(+) [RHEA:27974]

Pathway: 7-cyano-7-deazaguanine biosynthesis (purine metabolism) in Hymenobacter coccineus.
